distal arthrogryposis type 2B
Mus musculus, Rat Genome Database disease ontology annotations

A distal arthrogryposis characterized by contractures of the distal joints of the limbs, triangular face, downslanting palpebral fissures, small mouth, and high arched palate.

Identifier: DOID:0111599
Synonyms: arthrogryposis multiplex congenita, type 2B; DA2B; distal arthrogryposis multiplex congenita, type 2B; distal arthrogryposis multiplex congenita type II, with craniofacial abnormalities; Freeman-Sheldon syndrome variant; FSSV
Parent terms: is a Distal Arthrogryposis Type 2
Child terms with annotated genes: distal arthrogryposis type 2B1 (3); distal arthrogryposis type 2B2 (1); distal arthrogryposis type 2B3 (1); Distal Arthrogryposis Type 2B4 (1)
Evidence codes: ISO sequence orthology

Genes annotated directly (4):
- Myh3 (myosin, heavy polypeptide 3, skeletal muscle, embryonic): ISO from ClinVar PMID:16642020; ISO PMID:18695058
- Tnni2 (troponin I, skeletal, fast 2): ISO from CTD; ISO from ClinVar PMID:17194691
- Tnnt3 (troponin T3, skeletal, fast): ISO PMID:12865991
- Tpm2 (tropomyosin 2, beta): ISO from ClinVar PMID:25741868
